DTTP biosynthesis in Kaistia soli DSM 19436

Class: Pyrimidine metabolism. Proteins placed by automatic annotation (unreviewed entries).

Member: thymidylate synthase (EC 2.1.1.45). Genes: thyA (SAMN02745157_1990, A0A1M5A323)
  dUMP + (6R)-5,10-methylene-5,6,7,8-tetrahydrofolate = 7,8-dihydrofolate + dTMP [RHEA:12104]
